MapMan bin: Vesicle trafficking > autophagosome formation > cargo recruitment > TSPO autophagic adapter protein
Species: Cyanidioschyzon merolae
Database: MapMan bin assignment (Mercator4 X4, Ensembl Plants 39)
Identifier: 22.5.4.1
Parent bin: Vesicle trafficking > autophagosome formation > cargo recruitment

Genes assigned to this bin (1):
- CYME_CMS231C (similar to carotenoid biosynthesis protein, crtK gene product)
